Ubiquinone and other terpenoid-quinone biosynthesis in Parvimonas sp. KA00067 (metagenomic species pangenome msp_1245)
Subsystem of Gut microbiome atlas model msp_1245, a genome-scale metabolic model of Parvimonas sp. KA00067 (metagenomic species pangenome msp_1245). It holds 9 reactions.
The model file names no subsystems; reactions are grouped by the subsystem or pathway that their identifiers have in BiGG, VMH, KEGG or MetaCyc, so a group may be only a fragment of its pathway.

1. L-Tyrosine:2-oxoglutarate aminotransferase, EC 2.6.1.1, 2.6.1.1, 2.6.1.9, 2.6.1.5, 2.6.1.57, 2.6.1.9
   2-Oxoglutarate + L-Tyrosine ⇌ L-Glutamate + p-hydroxyphenylpyruvate  (cytosol)

2. 2-octaprenyl-6-hydroxyphenol methylase, EC 2.1.1.64
   S-Adenosyl-L-methionine + 2-Octaprenyl-6-hydroxyphenol → S-Adenosyl-homocysteine + H+ + 2-Octaprenyl-6-methoxyphenol  (cytosol)

3. 3-demethylubiquinone-9 3-o-methyltransferase, EC 2.1.1.64
   S-Adenosyl-L-methionine + 2-Octaprenyl-3-methyl-5-hydroxy-6-methoxy-1,4-benzoquinone ⇌ S-Adenosyl-homocysteine + Ubiquinone-8  (cytosol)

4. S-adenosyl-L-methionine:3-polyprenylcatechol 1-O-methyltransferase, EC 2.1.1.-
   S-Adenosyl-L-methionine + 3-Polyprenylcatechol ⇌ S-Adenosyl-homocysteine + 2-Polyprenyl-6-methoxyphenol  (cytosol)

5. rxn03397, EC 2.1.1.-
   S-Adenosyl-L-methionine + 2-Octaprenyl-6-methoxy-1,4-benzoquinone → S-Adenosyl-homocysteine + H+ + 2-Octaprenyl-3-methyl-6-methoxy-1,4-benzoquinone  (cytosol)

6. rxn04674, EC 2.1.1.-
   S-Adenosyl-L-methionine + Demethylphylloquinone → S-Adenosyl-homocysteine + H+ + Vitamin K1  (cytosol)

7. S-adenosyl-L-methionine:gamma-tocopherol 5-O-methyltransferase, EC 2.1.1.95
   S-Adenosyl-L-methionine + gamma-Tocopherol → S-Adenosyl-homocysteine + H+ + Vitamin E  (cytosol)

8. s-adenosylmethione:2-demethylmenaquinol methyltransferase, EC 2.1.1.-
   S-Adenosyl-L-methionine + H+ + 2dmmq7 → S-Adenosyl-homocysteine + mql7  (cytosol)

9. rxn07335, EC 2.1.1.95
   S-Adenosyl-L-methionine + delta-Tocopherol → S-Adenosyl-homocysteine + H+ + beta-Tocopherol  (cytosol)